MapMan bin: Protein biosynthesis > organelle machinery > plastidial ribosome > small ribosomal subunit proteome > component psRPS5
Species: Punica granatum
Database: MapMan bin assignment (PLAZA 5.0)
Identifier: 17.7.2.2.5
Parent bin: Protein biosynthesis > organelle machinery > plastidial ribosome > small ribosomal subunit proteome

Genes assigned to this bin (1):
- PGR004G2009
